Histidine biosynthesis in Desulfosudis oleivorans Hxd3

Genome GCF_000018405.1 (Thermodesulfobacteriota); 10 of 11 orthologous groups present.

- PrsA, Phosphoribosylpyrophosphate synthetase (COG0462; EC 2.7.6.1): DOLE_RS14500 (WP_012176231.1, 317 aa)
- HisG, ATP phosphoribosyltransferase (COG0040; EC 2.4.2.17): DOLE_RS05730 (WP_012174543.1, 291 aa)
- HisI1, Phosphoribosyl-AMP cyclohydrolase (COG0139; EC 3.5.4.19): DOLE_RS05735 (WP_012174544.1, 126 aa)
- HisA, Phosphoribosylformimino-5-aminoimidazole carboxamide ribonucleotide (ProFAR) isomerase (COG0106; EC 5.3.1.16): DOLE_RS11075 (WP_012175570.1, 251 aa)
- HisF, Imidazole glycerol-phosphate, synthase subunit (COG0107; EC 4.3.2.10): DOLE_RS04035 (WP_012174211.1, 259 aa), DOLE_RS12065 (WP_012175767.1, 253 aa)
- HisH, Imidazole glycerol-phosphate synthase, glutamine amidotransferase subunit (COG0118; EC 4.3.2.10): DOLE_RS04030 (WP_012174210.1, 209 aa)
- HisB2, Imidazole glycerol-phosphate dehydratase (COG0131; EC 4.2.1.19): DOLE_RS11080 (WP_012175571.1, 195 aa)
- HisB1/GmhB, Histidinol phosphatase, HAD superfamily (COG0241; EC 3.1.3.15): DOLE_RS13725 (WP_041280583.1, 194 aa)
- HIS2, Histidinol phosphatase, PHP family (COG1387; EC 3.1.3.15): DOLE_RS12075 (WP_012175769.1, 212 aa)
- HisD, Histidinol dehydrogenase (COG0141; EC 1.1.1.23): DOLE_RS16575 (WP_012176635.1, 434 aa)
Not found in this genome: HisI2 (COG0140)
